EMBL GEMs Streptomyces griseochromogenes ATCC 14511: Nucleotides and nucleic acids
Organism: Streptomyces griseochromogenes ATCC 14511
5 reactions and 1 gene.
The model file names no subsystems; reactions are grouped by the subsystem or pathway that their identifiers have in BiGG, VMH, KEGG or MetaCyc, so a group may be only a fragment of its pathway.

reaction | equation | compartment | EC | gene rule | PMID
3NUCLE1: 3  nucleotidase  3  AMP | H2O + 3'-AMP → Adenosine + Phosphate | cytosol | 3.1.3.6 | WP_067299491.1 | -
3NUCLE2: 3  nucleotidase  3  UMP | H2O + 3'-UMP → Phosphate + Uridine | cytosol | 3.1.3.6 | WP_067299491.1 | -
3NUCLE3: 3  nucleotidase  3  cMP | H2O + 3'-cmp → Cytidine + Phosphate | cytosol | 3.1.3.6 | WP_067299491.1 | -
3NUCLE4: 3  nucleotidase  guanosine 3  phosphate | H2O + 3'-GMP → Guanosine + Phosphate | cytosol | 3.1.3.6 | WP_067299491.1 | -
ADADir: Deoxycytidine kinase | ATP + Deoxycytidine → ADP + DCMP + H+ | cytosol | 2.7.1.145, 2.7.1.213, 2.7.1.74 | - | -